NAD/NADH phosphorylation and dephosphorylation

Organism: Corchorus capsularis
Source: CcapsularisCyc enzyme list, placed on PMN pathways by enzyme name (computationally predicted pathway/genome database)

Steps:
1. NAD+ + NADPH <=> NADH + NADP+ (EC 1.6.1.2, 1.6.1.1, 1.6.1.3; PYRNUTRANSHYDROGEN-RXN)
   no enzyme is linked to this step in the database
   follows step 3
2. NAD+ + ATP => H+ + NADP+ + ADP (EC 2.7.1, 2.7.1.23; NAD-KIN-RXN)
   enzyme: NAD kinase, encoded by CCACVL1_12248, CCACVL1_16539, CCACVL1_30344
   follows step 3
3. NADP+ + H2O => NAD+ + phosphate (EC 3.1.3.108; RXN-5822; location: periplasm (sensu Gram-negative Bacteria), cytosol)
   no enzyme is linked to this step in the database
   follows step 1
4. 4 H+ [out] + NAD+ [in] + a ubiquinol <=> 5 H+ [in] + NADH [in] + a ubiquinone (EC 7.1.1.2; NADH-DEHYDROG-A-RXN; location: inner membrane (sensu Gram-negative Bacteria))
   enzyme: NADH:ubiquinone oxidoreductase (H+-transporting), encoded by CCACVL1_02012, CCACVL1_10165, CCACVL1_18418, CCACVL1_02894, CCACVL1_17274, CCACVL1_17275, CCACVL1_08936, CCACVL1_25809, CCACVL1_19778, CCACVL1_27446, CCACVL1_23886, CCACVL1_03493, CCACVL1_15277, CCACVL1_26146, CCACVL1_24149, CCACVL1_26535, CCACVL1_07572, CCACVL1_03026, CCACVL1_20925, CCACVL1_03869, CCACVL1_16842, CCACVL1_11392, CCACVL1_21719, CCACVL1_03671, CCACVL1_04840, CCACVL1_11143, CCACVL1_22243, CCACVL1_10978, CCACVL1_02795, CCACVL1_29871, CCACVL1_14427, CCACVL1_02713, CCACVL1_29209, CCACVL1_23981
   enzyme: NADH:ubiquinone oxidoreductase, encoded by CCACVL1_10858, CCACVL1_04967, CCACVL1_05328, CCACVL1_29417, CCACVL1_15569, CCACVL1_15596, CCACVL1_04966
5. NADH + ATP => H+ + NADPH + ADP (EC 2.7.1, 2.7.1.86; NADH-KINASE-RXN)
   no enzyme is linked to this step in the database
   follows step 6
6. NADPH + H2O => NADH + phosphate (EC 3.1.3; RXN-7703)
   no enzyme is linked to this step in the database
   follows step 4

Genes (44): CCACVL1_12248, CCACVL1_16539, CCACVL1_30344, CCACVL1_02012, CCACVL1_10165, CCACVL1_18418, CCACVL1_10858, CCACVL1_04967, CCACVL1_02894, CCACVL1_17274, CCACVL1_17275, CCACVL1_08936, CCACVL1_25809, CCACVL1_19778, CCACVL1_27446, CCACVL1_05328, CCACVL1_23886, CCACVL1_03493, CCACVL1_15277, CCACVL1_26146, CCACVL1_24149, CCACVL1_26535, CCACVL1_07572, CCACVL1_03026, CCACVL1_20925, CCACVL1_03869, CCACVL1_29417, CCACVL1_16842, CCACVL1_11392, CCACVL1_21719, CCACVL1_03671, CCACVL1_04840, CCACVL1_11143, CCACVL1_22243, CCACVL1_15569, CCACVL1_15596, CCACVL1_10978, CCACVL1_02795, CCACVL1_04966, CCACVL1_29871, CCACVL1_14427, CCACVL1_02713, CCACVL1_29209, CCACVL1_23981

Identifier: PWY-5083
Pathway class: NAD Metabolism
Linked pathways: NAD+ -> NAD de novo biosynthesis I (from aspartate)
Evidence in the reference record: computational

Summary (from the reference record of this pathway):
General Background The pyridine nucleotides coenzymes NAD and NADP are omnipresent in all living organisms and are involved in a vast amount of reactions with an enormous variety of corresponding enzymes (>17% of all classified enzymes). The majority of these enzymes exhibit absolute stereospecificity, and use the coenzymes as acceptors for a hydride ion (H-) or an equivalent thereof originating from the reaction substrate. In most cases there is a specific interaction between the enzyme and the coenzyme, causing a change in the coenzyme stereochemistry. Based on this fact the pyridine nucleotide coenzymes are sometimes referred to as "cosubstrates" [PMID 3157549]. The dynamics and regulative aspects of both phosphorylation and desphosphorylation of NAD and NADH are not well understood. Whereas the importance of e.g. NAD(H) and NADP(H) is obvious through their close involvement in energy metabolism and reductive biosynthesis, their interconversion and the role of some of the participating enzymes requires further research. About This Pathway NAD kinases are found in all organisms indicating a crucial role for this enzyme. The enzymes have been discussed in the context of maintaining a physiological balance of reactive oxygen species (ROS) generated in mitochondria [PMID 15247403], where significant changes in the NADP+/NAD+ ratio arte observed upon oxidative stress [PMID 11337409]. On the other side a novel NADH kinase has been identified in Arabidopsis which is not associated with mitochondria and related metabolic processes. This NADH kinase has been discussed in connection with an increased metabolic flexibility of nicotinamide metabolism by uncoupling NADP+ synthesis from the redox status of the corresponding pool. However, further research is required to precisely describe its physiological role in the cell [PMID 15347288]. The interconversion of NAD+ to NAD(H) can be performed by two enzymes that are included in this pathway, the NAD(P) transhydrogenase (E.C. 1.6.1.1) where another pyridine nucleotide redox carrier is the acceptor of the hydride ion [PMID 10548498], and the NADH-ubiquinone oxidoreductase (E.C. 1.6.5.3), (also referred to as complex I), which couples oxidation of NAD(H) to the reduction of ubiquinone (and vice versa) [PMID 12837548]. The hydrolysis of NADP and NADPH in plants is carried out by corresponding phosphatases in dependence on the plant developmental stages and metabolic requirements. The NADP phosphatase activity correlates with the dormancy state of Avena sativa caryopses being involved in the maintenance of steady ratios of NADP and NADPH during seed imbibition, in spite of likewise increased NAD kinase activities [PMID 10944152]. While all of the processes and reactions mentioned so far are universal, the last two enzymes in this pathway have been described only in certain eukaryotic organisms. NADH kinase has been described only in green plants and several yeast species [PMID 15347288, 642063, 642066], and NADPH phosphatase was described only in Zea mays [PMID 16658848].
